A KEGG organism pathway
Organism: Sphingobacterium zhuxiongii (Prokaryotes > Bacteria > Bacteroidota > Sphingobacterium)
Derived from the reference map by orthology, which does not show that the pathway is active here.

[Reactions]
Taurine => 5-L-Glutamyl-taurine. (5-L-Glutamyl)-peptide + Taurine <=> Peptide + 5-L-Glutamyl-taurine (R01687, EC 2.3.2.2). Catalysed by gamma-glutamyltranspeptidase / glutathione hydrolase: ggt (GFH32_16070).
L-Alanine <=> Pyruvate. L-Alanine + NAD+ + H2O <=> Pyruvate + Ammonia + NADH + H+ (R00396, EC 1.4.1.1). Catalysed by alanine dehydrogenase: GFH32_16165.

[Compounds on the reference map, across all species]
Pyruvate; Acetyl-CoA; L-Glutamate; 2-Oxoglutarate; Acetate; L-Alanine; Acetaldehyde; Sulfite; L-Cysteine; Acetyl phosphate; Taurine; L-Cysteate; Hypotaurine; Sulfoacetaldehyde; 3-Sulfino-L-alanine; Cysteamine; Taurocyamine; N-Phosphotaurocyamine; Taurocholate; 2-Hydroxyethanesulfonate; 5-L-Glutamyl-taurine; Aminoacetaldehyde; Sulfoacetate; Sulfoacetyl-CoA

Name of this pathway: Taurine and hypotaurine metabolism - Sphingobacterium zhuxiongii
KEGG pathway sphe00430
Class: Metabolism > Metabolism of other amino acids

[Related pathways]
Cysteine and methionine metabolism; Cyanoamino acid metabolism; Glutathione metabolism; Pyruvate metabolism; Sulfur metabolism
